# Cyanoamino acid metabolism - Streptococcus milleri
KEGG pathway smie00460
Organism: Streptococcus milleri (Prokaryotes > Bacteria > Bacilli > Streptococcus)
Genes are placed on KEGG's reference pathway by orthology. The organism may not use every step.
Class: Metabolism > Metabolism of other amino acids

Reactions
- L-Asparagine => L-Aspartate. L-Asparagine + H2O <=> L-Aspartate + Ammonia (R00485, EC 3.5.1.1). Catalysed by L-asparaginase: ansB (NCTC11169_01455).
- Glycine <=> L-Serine. 5,10-Methylenetetrahydrofolate + Glycine + H2O <=> Tetrahydrofolate + L-Serine (R00945, EC 2.1.2.1). Catalysed by glycine hydroxymethyltransferase: glyA (NCTC11169_00876).
